Organism: Flavobacterium limnosediminis JC2902. Proteins placed by automatic annotation (unreviewed entries).

Other members. Genes: efp (FLJC2902T_21560, V6SL75)

Pathway: polypeptide chain elongation (protein biosynthesis) in Flavobacterium limnosediminis JC2902.
